Organism: Streptosporangium saharense. Proteins placed by automatic annotation (unreviewed entries).

Sub-pathway: pyridoxal 5'-phosphate from pyridoxine 5'-phosphate
Step 1 of 1: pyridoxal 5'-phosphate synthase (EC 1.4.3.5). Genes: pdxH (FHS44_000910, A0A7W7QI01)
  pyridoxine 5'-phosphate + O2 = pyridoxal 5'-phosphate + H2O2 [RHEA:15149]
  pyridoxamine 5'-phosphate + O2 + H2O = pyridoxal 5'-phosphate + H2O2 + NH4(+) [RHEA:15817]

Pathway: pyridoxal 5'-phosphate salvage (cofactor metabolism) in Streptosporangium saharense.
